Polypeptide chain elongation in Penicillium oxalicum 114-2

Class: Protein biosynthesis. Proteins placed by automatic annotation (unreviewed entries).

Member. Genes: PDE_09257 (S8B611)
  ATP + H2O = ADP + phosphate + H(+) [RHEA:13065]
Other members. Genes: MEF1 (PDE_05608, S7ZPT4)
